Organism: Trypanosoma brucei brucei TREU927. Proteins placed by automatic annotation (unreviewed entries).

Member: ribonucleoside-diphosphate reductase (EC 1.17.4.1). Genes: Tb11.02.5720 (Q384N4)
  a 2'-deoxyribonucleoside 5'-diphosphate + [thioredoxin]-disulfide + H2O = a ribonucleoside 5'-diphosphate + [thioredoxin]-dithiol [RHEA:23252]

Pathway: DNA replication (genetic information processing) in Trypanosoma brucei brucei TREU927.
